Quorum sensing - Brenneria izadpanahii
KEGG pathway biz02024
Organism: Brenneria izadpanahii (Prokaryotes > Bacteria > Enterobacteria > Brenneria)
Genes are placed on KEGG's reference pathway by orthology. The organism may not use every step.
Class: Cellular Processes > Cellular community - prokaryotes

Quorum sensing (QS) is a regulatory system that allows bacteria to share information about cell density and adjust gene expression accordingly. All QS bacteria produce and release chemical signal molecules called autoinducers (AIs) that increase in concentration as a function of cell density. The most commonly studied AIs belong to one of the following three categories: acylated homoserine lactones, also referred to as AI-1, used by Gram-negative bacteria; peptide signals, used by Gram-positive bacteria; and AI-2, used by both Gram-negative and Gram-positive bacteria. QS can be divided into at least 4 steps: production of AIs by the bacterial cell; release of AIs, either actively or passively, into the surrounding environment; recognition of AIs by specific receptors; and leading to changes in gene regulation once they exceed a threshold concentration. The processes controlled by QS include virulence, competence, conjugation, antibiotic production, motility, sporulation, and biofilm formation.

Interactions and regulation (reference wiring, genes placed by orthology)
Key: -> activation, -| inhibition, => induced expression, =| repressed expression, --- binding, -+- dissociation, ..> indirect effect, -/- lost interaction, ... state change.
qseC -> HC231_23370 [qseB]; kdpE; glrR (phosphorylation)
HC231_23370 [qseB] => flhD; flhC
HC231_05895 [glrK] -> glrR (phosphorylation)
luxS/HC231_01860 [luxS] is linked to R-THMF (relation type not given)
crp => zur

Genes
HC231_01860: S-ribosylhomocysteine lyase [K07173; EC 4.4.1.21]
luxS (HC231_05235): S-ribosylhomocysteine lyase [K07173; EC 4.4.1.21]
hfq (HC231_02985): RNA chaperone Hfq [K03666]
HC231_10805: anthranilate synthase component 1 [K01657; EC 4.1.3.27]
HC231_10800: C26 family cysteine hydrolase domain-containing family [K01658; EC 4.1.3.27]
HC231_16200: glycosyltransferase family 2 protein [K12990; EC 2.4.1.-]
aroG (HC231_16410): 3-deoxy-7-phosphoheptulonate synthase AroG [K01626; EC 2.5.1.54]
HC231_05280: 3-deoxy-7-phosphoheptulonate synthase [K01626; EC 2.5.1.54]
HC231_13265: 3-deoxy-7-phosphoheptulonate synthase [K01626; EC 2.5.1.54]
qseC (HC231_23375): two-component system sensor histidine kinase QseC [K07645; EC 2.7.13.3]
HC231_23370: response regulator [K07666]
HC231_05895: HAMP domain-containing histidine kinase [K07711; EC 2.7.13.3]
glrR (HC231_05905): two-component system response regulator GlrR [K07715]
flhD (HC231_08455): flagellar transcriptional regulator FlhD [K02403]
flhC (HC231_08460): flagellar transcriptional regulator FlhC [K02402]
kdpE (HC231_16625): two-component system response regulator KdpE [K07667]
HC231_15955: ABC transporter substrate-binding protein [K02055]
HC231_19775: ABC transporter substrate-binding protein [K02055]
HC231_11545: extracellular solute-binding protein [K02055]
HC231_13895: extracellular solute-binding protein [K02055]
HC231_14945: ABC transporter substrate-binding protein [K02055]
HC231_15940: ABC transporter permease [K02053]
HC231_19790: ABC transporter permease [K02053]
HC231_11535: ABC transporter permease [K02053]
HC231_13900: ABC transporter permease [K02053]
HC231_14930: ABC transporter permease [K02053]
HC231_15945: ABC transporter permease [K02054]
HC231_19785: ABC transporter permease subunit [K02054]
HC231_13905: ABC transporter permease [K02054]
HC231_14935: ABC transporter permease [K02054]
HC231_15950: ABC transporter ATP-binding protein [K02052]
HC231_19795: ABC transporter ATP-binding protein [K02052]
HC231_11565: ABC transporter ATP-binding protein [K02052]
HC231_14940: ABC transporter ATP-binding protein [K02052]
HC231_18805: ABC transporter substrate-binding protein [K01999]
HC231_22740: branched-chain amino acid ABC transporter substrate-binding protein [K01999]
HC231_03380: ABC transporter substrate-binding protein [K01999]
HC231_04305: transporter substrate-binding domain-containing protein [K01999]
livH (HC231_22745): high-affinity branched-chain amino acid ABC transporter permease LivH [K01997]
HC231_03385: branched-chain amino acid ABC transporter permease [K01997]
HC231_18810: branched-chain amino acid ABC transporter permease [K01997]
HC231_18815: branched-chain amino acid ABC transporter permease [K01998]
HC231_22750: high-affinity branched-chain amino acid ABC transporter permease LivM [K01998]
HC231_03390: branched-chain amino acid ABC transporter permease [K01998]
livG (HC231_22755): high-affinity branched-chain amino acid ABC transporter ATP-binding protein LivG [K01995]
HC231_03395: ABC transporter ATP-binding protein [K01995]
HC231_18820: ABC transporter ATP-binding protein [K01995]
livF (HC231_22760): high-affinity branched-chain amino acid ABC transporter ATP-binding protein LivF [K01996]
HC231_03400: ABC transporter ATP-binding protein [K01996]
HC231_18825: ABC transporter ATP-binding protein [K01996]
HC231_21620: N-acyl homoserine lactonase family protein [K13075; EC 3.1.1.81]
fadD (HC231_10435): long-chain-fatty-acid--CoA ligase FadD [K01897; EC 6.2.1.3]
crp (HC231_02080): cAMP-activated global transcriptional regulator CRP [K10914]
zur (HC231_20770): zinc uptake transcriptional repressor Zur [K09823]
ribA (HC231_12080): GTP cyclohydrolase II [K01497; EC 3.5.4.25]
ribD (HC231_17565): bifunctional diaminohydroxyphosphoribosylaminopyrimidine deaminase/5-amino-6-(5-phosphoribosylamino)uracil reductase RibD [K11752; EC 3.5.4.26, 1.1.1.193]
HC231_07445: efflux transporter outer membrane subunit [K18139]
oppA (HC231_10695): oligopeptide ABC transporter substrate-binding protein OppA [K15580]
oppA (HC231_10700): oligopeptide ABC transporter substrate-binding protein OppA [K15580]
HC231_11735: peptide ABC transporter substrate-binding protein [K15580]
HC231_12085: oligopeptide ABC transporter substrate-binding protein OppA [K15580]
oppB (HC231_10705): oligopeptide ABC transporter permease OppB [K15581]
HC231_10715: ABC transporter ATP-binding protein [K15583]
oppF (HC231_10720): murein tripeptide/oligopeptide ABC transporter ATP binding protein OppF [K10823]
HC231_17780: ABC transporter substrate-binding protein [K02035]
HC231_18940: ABC transporter substrate-binding protein [K02035]
HC231_21205: ABC transporter substrate-binding protein [K02035]
HC231_21355: ABC transporter substrate-binding protein [K02035]
HC231_22195: ABC transporter substrate-binding protein [K02035]
HC231_22885: ABC transporter substrate-binding protein [K02035]
HC231_22980: ABC transporter substrate-binding protein [K02035]
HC231_00075: ABC transporter substrate-binding protein [K02035]
HC231_00525: ABC transporter substrate-binding protein [K02035]
HC231_00575: ABC transporter substrate-binding protein [K02035]
HC231_00580: ABC transporter substrate-binding protein [K02035]
HC231_00750: ABC transporter substrate-binding protein [K02035]
HC231_02050: ABC transporter substrate-binding protein [K02035]
HC231_06230: ABC transporter substrate-binding protein [K02035]
HC231_07880: ABC transporter substrate-binding protein [K02035]
HC231_11815: ABC transporter substrate-binding protein [K02035]
HC231_12545: ABC transporter substrate-binding protein [K02035]
HC231_12575: ABC transporter substrate-binding protein [K02035]
HC231_12650: ABC transporter substrate-binding protein [K02035]
HC231_12780: TIGR04028 family ABC transporter substrate-binding protein [K02035]
HC231_13075: ABC transporter substrate-binding protein [K02035]
HC231_14710: ABC transporter substrate-binding protein [K02035]
HC231_14905: ABC transporter substrate-binding protein [K02035]
HC231_15005: ABC transporter substrate-binding protein [K02035]
HC231_17775: ABC transporter permease [K02033]
HC231_18945: ABC transporter permease [K02033]
HC231_21210: ABC transporter permease [K02033]
HC231_21350: ABC transporter permease [K02033]
HC231_22200: ABC transporter permease [K02033]
HC231_22890: ABC transporter permease [K02033]
HC231_22975: ABC transporter permease [K02033]
HC231_23535: ABC transporter permease [K02033]
HC231_00095: ABC transporter permease [K02033]
HC231_00520: ABC transporter permease [K02033]
HC231_00570: ABC transporter permease [K02033]
HC231_00755: ABC transporter permease [K02033]
HC231_02055: ABC transporter permease [K02033]
HC231_06235: ABC transporter permease [K02033]
HC231_07875: ABC transporter permease [K02033]
HC231_11835: ABC transporter permease [K02033]
HC231_12540: ABC transporter permease [K02033]
HC231_12580: ABC transporter permease [K02033]
HC231_12645: ABC transporter permease [K02033]
HC231_12785: ABC transporter permease [K02033]
HC231_13080: ABC transporter permease [K02033]
HC231_14900: ABC transporter permease [K02033]
HC231_15010: ABC transporter permease subunit [K02033, K02034]
HC231_17770: ABC transporter permease [K02034]
HC231_18950: ABC transporter permease [K02034]
HC231_21215: ABC transporter permease [K02034]
HC231_21345: ABC transporter permease [K02034]
HC231_22205: ABC transporter permease [K02034]
HC231_22895: ABC transporter permease [K02034]
HC231_22970: D,D-dipeptide ABC transporter permease [K02034]
HC231_23540: ABC transporter permease [K02034]
HC231_00100: ABC transporter permease [K02034]
HC231_00515: ABC transporter permease [K02034]
HC231_00565: ABC transporter permease [K02034]
HC231_00760: ABC transporter permease [K02034]
HC231_02060: ABC transporter permease [K02034]
HC231_06240: ABC transporter permease [K02034]
HC231_07870: ABC transporter permease [K02034]
HC231_11830: ABC transporter permease [K02034]
HC231_12535: ABC transporter permease [K02034]
HC231_12585: ABC transporter permease [K02034]
HC231_12640: ABC transporter permease [K02034]
HC231_12790: ABC transporter permease [K02034]
HC231_14715: ABC transporter permease [K02034]
HC231_14895: ABC transporter permease [K02034]
HC231_13085: ABC transporter permease [K02034]
HC231_17765: ABC transporter ATP-binding protein [K02031]
HC231_18955: ABC transporter ATP-binding protein [K02031, K02032]
HC231_21220: ABC transporter ATP-binding protein [K02031, K02032]
HC231_21335: ABC transporter ATP-binding protein [K02031]
HC231_22210: ABC transporter ATP-binding protein [K02031, K02032]
HC231_22965: ABC transporter ATP-binding protein [K02031]
HC231_23545: ABC transporter ATP-binding protein [K02031]
HC231_00105: ABC transporter ATP-binding protein [K02031, K02032]
HC231_00510: ABC transporter ATP-binding protein [K02031, K02032]
HC231_00555: ABC transporter ATP-binding protein [K02031]
HC231_00765: ABC transporter ATP-binding protein [K02031]
HC231_02065: ABC transporter ATP-binding protein [K02031]
HC231_06225: ABC transporter ATP-binding protein [K02031, K02032]
HC231_07750: ABC transporter ATP-binding protein [K02031, K02032]
HC231_07860: ABC transporter ATP-binding protein [K02031, K02032]
HC231_11825: ABC transporter ATP-binding protein [K02031]
HC231_12530: ABC transporter ATP-binding protein [K02031]
HC231_12590: ABC transporter ATP-binding protein [K02031, K02032]
HC231_12635: ABC transporter ATP-binding protein [K02031]
HC231_12795: ABC transporter ATP-binding protein [K02031, K02032]
HC231_13095: ABC transporter ATP-binding protein [K02031]
HC231_14745: ABC transporter ATP-binding protein [K02031, K02032]
HC231_14890: ABC transporter ATP-binding protein [K02031, K02032]
HC231_14990: ABC transporter ATP-binding protein [K02031]
HC231_17760: ABC transporter ATP-binding protein [K02032]
HC231_21330: ABC transporter ATP-binding protein [K02032]
HC231_22960: ABC transporter ATP-binding protein [K02032]
HC231_23550: ABC transporter ATP-binding protein [K02032]
HC231_00550: ATP-binding cassette domain-containing protein [K02032]
HC231_00770: ABC transporter ATP-binding protein [K02032]
HC231_02070: ABC transporter ATP-binding protein [K02032]
HC231_12525: ABC transporter ATP-binding protein [K02032]
HC231_13100: ATP-binding cassette domain-containing protein [K02032]
HC231_14995: ABC transporter ATP-binding protein [K02032]
yidC (HC231_23795): membrane protein insertase YidC [K03217]
secE (HC231_22415): preprotein translocase subunit SecE [K03073]
secG (HC231_20310): preprotein translocase subunit SecG [K03075]
secY (HC231_02315): preprotein translocase subunit SecY [K03076]
yajC (HC231_17590): preprotein translocase subunit YajC [K03210]
secA (HC231_03660): preprotein translocase subunit SecA [K03070; EC 7.4.2.8]
ftsY (HC231_22715): signal recognition particle-docking protein FtsY [K03110]
secB (HC231_00970): protein-export chaperone SecB [K03071]
ffh (HC231_05245): signal recognition particle protein [K03106; EC 3.6.5.4]

Compounds on the reference map, across all species
Oxygen; Orthophosphate; Sulfate; Succinate semialdehyde; 4-Aminobutanoate; L-Noradrenaline; L-Adrenaline; L-Fucose; N-Butyryl-L-homoserine lactone; N-(3-Oxooctanoyl)homoserine lactone; N-Heptanoylhomoserine lactone; N-(3-Hydroxy-7-cis-tetradecenoyl)homoserine lactone; 2-Heptyl-3-hydroxy-quinolone; AI-2; 3',5'-Cyclic diGMP; CAI-1; N-Acyl-L-homoserine lactone; cis-11-Methyl-2-dodecenoic acid; 2-Heptyl-4(1H)-quinolone; N-(4-Coumaroyl)-L-homoserine lactone; (4S)-4-Hydroxy-5-phosphooxypentane-2,3-dione; N-(3-Hydroxybutanoyl)-L-homoserine lactone; N-Hexanoyl-L-homoserine lactone; N-(3-Oxohexanoyl)-L-homoserine lactone; N-Octanoyl-L-homoserine lactone; N-3-Hydroxyoctanoyl-L-homoserine lactone; N-3-Oxo-dodecanoyl-L-homoserine lactone; cis-2-Dodecenoic acid; AIP-1; CSP; CSP; Blp; SHP2; SHP3; cCF10; iCF10; cAD1; iAD1; ComX pheromone; PhrA pentapeptide; PhrC pentapeptide; PhrE pentapeptide; PhrF pentapeptide; PhrG pentapeptide; PhrH pentapeptide; PhrK pentapeptide; NprX peptide; PapR peptide; AIP-2; AIP-3; AIP-4; AgrD peptide; AgrD1 peptide; GBAP; R-THMF

Related pathways
Flagellar assembly
